MapMan bin: Cell cycle organisation > cytokinesis > preprophase microtubule organization > TON1-TRM-PP2A (TTP) preprophase band formation complex > catalytic component PP2A-phosphatase
Species: Saccharum spontaneum
Database: MapMan bin assignment (PLAZA 5.0)
Identifier: 13.4.1.2.3
Parent bin: Cell cycle organisation > cytokinesis > preprophase microtubule organization > TON1-TRM-PP2A (TTP) preprophase band formation complex

Genes assigned to this bin (13):
Sspon.01G0017760-1P, Sspon.01G0017760-2B, Sspon.01G0017760-3C, Sspon.01G0017760-4D, Sspon.01G0030520-1A, Sspon.01G0030520-1P, Sspon.01G0030520-2D, Sspon.01G0035250-1B, Sspon.01G0062400-1D, Sspon.08G0006940-1A, Sspon.08G0006940-1P, Sspon.08G0006940-2C, Sspon.08G0006940-2P
